Thiamine biosynthesis in Guyparkeria halophila sp2

Genome GCF_009734265.1 (Gammaproteobacteria); 7 of 11 orthologous groups present.

- ThiC, 4-amino-2-methyl-5-hydroxymethylpyrimidine (HMP) synthase ThiC (COG0422; EC 4.1.99.17): GM160_RS10675 (WP_156575032.1, 629 aa)
  5-amino-1-(5-phospho-beta-D-ribosyl)imidazole + S-adenosyl-L-methionine = 4-amino-2-methyl-5-(phosphooxymethyl)pyrimidine + CO + 5'-deoxyadenosine + formate + L-methionine + 3 H(+)
- ThiD, Hydroxymethylpyrimidine/phosphomethylpyrimidine kinase (COG0351; EC 2.7.1.49;EC 2.7.4.7): GM160_RS07555 (WP_136867702.1, 286 aa)
  4-amino-5-hydroxymethyl-2-methylpyrimidine + ATP = 4-amino-2-methyl-5-(phosphooxymethyl)pyrimidine + ADP + H(+); 4-amino-2-methyl-5-(phosphooxymethyl)pyrimidine + ATP = 4-amino-2-methyl-5-(diphosphooxymethyl)pyrimidine + ADP
- ThiS, Sulfur carrier protein ThiS (COG2104): GM160_RS01150 (WP_156227521.1, 71 aa)
- ThiE, Thiamine monophosphate synthase (COG0352; EC 2.5.1.3): GM160_RS06945 (WP_156574138.1, 213 aa), GM160_RS09520 (WP_156574807.1, 325 aa)
  (1) 2-[(2R,5Z)-2-carboxy-4-methylthiazol-5(2H)-ylidene]ethyl phosphate + 4-amino-2-methyl-5-(diphosphooxymethyl)pyrimidine + 2 H(+) = thiamine phosphate + CO2 + diphosphate. (2) 2-(2-carboxy-4-methylthiazol-5-yl)ethyl phosphate + 4-amino-2-methyl-5-(diphosphooxymethyl)pyrimidine + 2 H(+) = thiamine phosphate + CO2 + diphosphate. (3) 4-methyl-5-(2-phosphooxyethyl)-thiazole + 4-amino-2-methyl-5-(diphosphooxymethyl)pyrimidine + H(+) = thiamine phosphate + diphosphate
- ThiI, Adenylyl- and sulfurtransferase ThiI (COG0301; EC 2.8.1.4): GM160_RS11580 (WP_156575244.1, 494 aa)
  [ThiI sulfur-carrier protein]-S-sulfanyl-L-cysteine + a uridine in tRNA + 2 reduced [2Fe-2S]-[ferredoxin] + ATP + H(+) = [ThiI sulfur-carrier protein]-L-cysteine + a 4-thiouridine in tRNA + 2 oxidized [2Fe-2S]-[ferredoxin] + AMP + diphosphate
- ThiG, Thiazole synthase ThiGH, ThiG subunit (COG2022; EC 2.8.1.10): GM160_RS01495 (WP_136866754.1, 270 aa)
  [ThiS sulfur-carrier protein]-C-terminal-Gly-aminoethanethioate + 2-iminoacetate + 1-deoxy-D-xylulose 5-phosphate = [ThiS sulfur-carrier protein]-C-terminal Gly-Gly + 2-[(2R,5Z)-2-carboxy-4-methylthiazol-5(2H)-ylidene]ethyl phosphate + 2 H2O + H(+)
- ThiL, Thiamine monophosphate kinase (COG0611; EC 2.7.4.16): GM160_RS02310 (WP_156227833.1, 321 aa)
  thiamine phosphate + ATP = thiamine diphosphate + ADP
Not found in this genome: ThiH (COG1060), ThiM (COG2145), ThiN (COG1564), ThiR (COG1992)
